Glutamine biosynthesis in Denitratisoma oestradiolicum DSM 16959

Genome GCF_902813185.1 (Betaproteobacteria); 6 of 6 orthologous groups present.

- GdhA, Glutamate dehydrogenase (COG0334; EC 1.4.1.2;EC 1.4.1.4): DENOEST_RS07130 (WP_145769763.1, 430 aa)
- GlnA, Glutamine synthetase (COG0174; EC 6.3.1.2): DENOEST_RS18660 (WP_145770334.1, 470 aa)
- GltB1, Glutamate synthase domain 1 (COG0067; EC 1.4.1.13): DENOEST_RS12430 (WP_145771146.1, 1548 aa)
- GltB2, Glutamate synthase domain 2 (COG0069; EC 1.4.1.13): DENOEST_RS12430 (WP_145771146.1, 1548 aa)
- GltB3, Glutamate synthase domain 3 (COG0070; EC 1.4.1.13): DENOEST_RS12430 (WP_145771146.1, 1548 aa)
- GltD, NADPH-dependent glutamate synthase small chain (COG0493; EC 1.4.1.13): DENOEST_RS07245 (WP_145769785.1, 541 aa), DENOEST_RS12425 (WP_145771145.1, 487 aa), DENOEST_RS16965 (WP_145769447.1, 592 aa)
